Organism: Lotus japonicus
Source: MapMan bin assignment (PLAZA 5.0)

Genes assigned to this bin (1):
- Lj6g0000072

MapMan bin: DNA damage response > nonhomologous end-joining (NHEJ) repair > KU-helicase-associated DNA exonuclease (WEX)
Identifier: 14.4.2
Parent bin: DNA damage response > nonhomologous end-joining (NHEJ) repair
